Organism: Cardamine hirsuta
Source: MapMan bin assignment (PLAZA 5.0)

Dehydrogenase (6):
CARHR068850, CARHR109940, CARHR191650, CARHR237620, CARHR270710, CARHR291530

MapMan bin: Phytohormone action > cytokinin > conjugation and degradation
Identifier: 11.4.3
Parent bin: Phytohormone action > cytokinin
Child terms with annotated genes: Phytohormone action > cytokinin > conjugation and degradation > cytokinin dehydrogenase (6)
